Protein homeostasis > proteolysis > metallopeptidase activities > M16 families
Glycine max, MapMan bin assignment (PLAZA 5.0)

Identifier: 19.4.5.4
Parent bin: Protein homeostasis > proteolysis > metallopeptidase activities
Child terms with annotated genes: Protein homeostasis > proteolysis > metallopeptidase activities > M16 families > peptidase (PQQL-like) (2); Protein homeostasis > proteolysis > metallopeptidase activities > M16 families > peptidase (Nardilysin-like) (4)

Protein homeostasis > proteolysis > metallopeptidase activities > M16 families > peptidase (PQQL-like) (2):
- LOC100797999 (zinc protease PQQL-like)
- Glyma.08G030800

Protein homeostasis > proteolysis > metallopeptidase activities > M16 families > peptidase (Nardilysin-like) (4):
- LOC100799924 (nardilysin-like)
- LOC100788622 (insulin-degrading enzyme-like 1, peroxisomal)
- LOC100797049 (nardilysin-like)
- LOC100804856 (insulin-degrading enzyme-like 1, peroxisomal)
